MapMan bin: Coenzyme metabolism > molybdenum cofactor biosynthesis > modification > molybdopterin sulfurase (ABA3)
Species: Setaria viridis
Database: MapMan bin assignment (PLAZA 5.0)
Identifier: 7.1.4.1
Parent bin: Coenzyme metabolism > molybdenum cofactor biosynthesis > modification

Genes assigned to this bin (1):
- LOC117852199 (molybdenum cofactor sulfurase)
